Organism: Ureibacillus acetophenoni. Proteins placed by automatic annotation (unreviewed entries).

Sub-pathway: L-cysteine from L-serine
Step 2 of 2: cysteine synthase (EC 2.5.1.47). Genes: SAMN05877842_1249 (A0A285USQ1)
  O-acetyl-L-serine + hydrogen sulfide = L-cysteine + acetate [RHEA:14829]

Pathway: L-cysteine biosynthesis (amino-acid biosynthesis) in Ureibacillus acetophenoni.
